Pathway: Carbon fixation pathways in prokaryotes - Sulfuricaulis limicola
KEGG pathway slim00720
Organism: Sulfuricaulis limicola (Prokaryotes > Bacteria > other Gammaproteobacteria > Sulfuricaulis)
The steps and any description are KEGG's general ones. This genome's genes are matched to them by orthology.
Class: Metabolism > Energy metabolism

Carbon fixation is an important pathway for autotrophs living in various environments. Plants and cyanobacteria fix CO2 as organic compounds using solar energy mainly by the reductive pentose phosphate cycle (also called Calvin cycle, Calvin-Benson cycle, or Calvin-Benson-Bassham cycle). There are, at least, five additional carbon fixation pathways known to exist in autotrophic bacteria and archaea, which differ in reducing compounds, energy source, and oxygen sensitivity of enzymes. (i) The reductive citric acid cycle (Arnon-Buchanan cycle) is found in microaerophiles and anaerobes, such as green sulfur bacteria. In one complete turn of this cycle, four molecules of CO2 are fixed by the enzymes that are sensitive to oxygen, resulting in the production of one molecule of oxaloacetate, which is itself an intermediate of the cycle. (ii) The reductive acetyl-CoA pathway (Wood-Ljungdahl pathway) is found in strictly anaerobic bacteria and archaea (Proteobacteria, Planctomycetes, Spirochaetes, and Euryarchaeota), some of which are methane-forming. A bifunctional enzyme, carbon monoxide dehydrogenase/acetyl-CoA synthase, catalyzes the reactions from CO2 to CO and from CO2 to a methyl group, and then to generate acetyl-CoA. (iii) The 3-hydroxypropionate bicycle is found in some green non-sulphur bacteria of the family Chloroflexaceae. In one complete turn of this bicycle, three molecules of bicarbonate are converted into one molecule of pyruvate. In addition, this bicycle provides the secondary benefit of useful intermediates for biosynthesis: acetyl-CoA, glyoxylate, and succinyl-CoA. (iv) The hydroxypropionate-hydroxybutyrate cycle is found in aerobic Crenarchaeota, Acidianus, Metallosphaera, and Sulfolobales. Some of the intermediates and the carboxylation reactions are the same as in the 3-hydroxypropionate bicycle. One complete turn of this cycle generates two molecules of acetyl-CoA, one of which is reutilized in the the cycle and the other is removed for cell material biosynthesis. (v) The dicarboxylate-hydroxybutyrate cycle was named after its intermediates: succinate (a kind of dicarboxylate) and hydroxybutyrate. This cycle has been found only in Ignicoccus hospitals, a strictly anaerobic hyperthermophilic archaea. Recent genome study suggests that this cycle may exist in Desulfurococcales (to which Ignicoccus belongs) and Thermoproteales (a taxon close to the origin of archaea). The first half of the cycle, from acetyl-CoA to succinate-CoA, corresponds to the reductive citric acid cycle and the latter half of the cycle, from succinate-CoA to two molecules of acetyl-CoA, corresponds to the hydroxypropionate-hydroxybutyrate cycle.

Reductive citrate cycle (Arnon-Buchanan cycle) (module M00173, partly present)
1. Acetyl-CoA => Pyruvate. 2 Reduced ferredoxin + Acetyl-CoA + CO2 + 2 H+ <=> 2 Oxidized ferredoxin + Pyruvate + CoA (R01196, EC 1.2.7.1). Catalysed by pyruvate-ferredoxin/flavodoxin oxidoreductase: SCL_2606. Alternatively: Pyruvate + CoA + Oxidized flavodoxin <=> Acetyl-CoA + CO2 + Reduced flavodoxin (R10866, EC 1.2.8.1). Catalysed by pyruvate-ferredoxin/flavodoxin oxidoreductase: SCL_2606.
2. Pyruvate => Phosphoenolpyruvate. ATP + Pyruvate + H2O <=> AMP + Phosphoenolpyruvate + Orthophosphate (R00199, EC 2.7.9.2). Catalysed by pyruvate, water dikinase: SCL_1698.
3. Phosphoenolpyruvate => Oxaloacetate. Reaction R00345. No gene is listed for this step.
  Alternative to steps 2-3: Pyruvate => Oxaloacetate. ATP + Pyruvate + HCO3- <=> ADP + Orthophosphate + Oxaloacetate (R00344, EC 6.4.1.1). Catalysed by pyruvate carboxylase subunit A: SCL_1364; pyruvate carboxylase subunit B: SCL_1363.
4. Oxaloacetate => (S)-Malate. (S)-Malate + NAD+ <=> Oxaloacetate + NADH + H+ (R00342, EC 1.1.1.37). Catalysed by malate dehydrogenase: SCL_2752.
5. (S)-Malate <=> Fumarate. Reaction R01082. No gene is listed for this step.
6. Fumarate <=> Succinate. Quinone + Succinate <=> Hydroquinone + Fumarate (R02164, EC 1.3.5.1). Catalysed by succinate dehydrogenase flavoprotein subunit: SCL_1538; succinate dehydrogenase iron-sulfur subunit: SCL_1534; succinate dehydrogenase cytochrome b subunit: SCL_1540; succinate dehydrogenase membrane anchor subunit: SCL_1539.
7. Succinate => Succinyl-CoA. ATP + Succinate + CoA <=> ADP + Orthophosphate + Succinyl-CoA (R00405, EC 6.2.1.5). Catalysed by succinyl-CoA synthetase alpha subunit: SCL_1954; succinyl-CoA synthetase beta subunit: SCL_1955.
8. Succinyl-CoA => 2-Oxoglutarate. Reaction R01197. No gene is listed for this step.
9. 2-Oxoglutarate => Isocitrate. Isocitrate + NADP+ <=> 2-Oxoglutarate + CO2 + NADPH + H+ (R00267, EC 1.1.1.42). Catalysed by isocitrate dehydrogenase: SCL_1971.
10. Isocitrate => cis-Aconitate. Isocitrate <=> cis-Aconitate + H2O (R01900, EC 4.2.1.3). Catalysed by aconitate hydratase: SCL_2316.
11. cis-Aconitate => Citrate. Citrate <=> cis-Aconitate + H2O (R01325, EC 4.2.1.3). Catalysed by aconitate hydratase: SCL_2316.
12. Citrate => (3S)-Citryl-CoA. Reaction R01322. No gene is listed for this step.
13. (3S)-Citryl-CoA => Oxaloacetate + Acetyl-CoA. Reaction R00354. No gene is listed for this step.

Further reactions
  Acetyl-CoA => Malonyl-CoA. ATP + Acetyl-CoA + HCO3- <=> ADP + Orthophosphate + Malonyl-CoA (R00742, EC 6.4.1.2). Catalysed by acetyl-CoA carboxylase, biotin carboxylase subunit: SCL_2713; acetyl-CoA carboxylase carboxyl transferase subunit alpha: SCL_1551; acetyl-CoA carboxylase carboxyl transferase subunit beta: SCL_0581; acetyl-CoA carboxylase biotin carboxyl carrier protein: SCL_2712.
  Acetoacetyl-CoA => Acetyl-CoA. 2 Acetyl-CoA <=> CoA + Acetoacetyl-CoA (R00238, EC 2.3.1.9). Catalysed by acetyl-CoA C-acetyltransferase: SCL_2757.
  10-Formyltetrahydrofolate => 5,10-Methenyltetrahydrofolate. 5,10-Methenyltetrahydrofolate + H2O <=> 10-Formyltetrahydrofolate + H+ (R01655, EC 3.5.4.9). Catalysed by methylenetetrahydrofolate dehydrogenase (NADP+) / methenyltetrahydrofolate cyclohydrolase: SCL_1880.
  5,10-Methenyltetrahydrofolate => 5,10-Methylenetetrahydrofolate. 5,10-Methylenetetrahydrofolate + NADP+ <=> 5,10-Methenyltetrahydrofolate + NADPH (R01220, EC 1.5.1.5). Catalysed by methylenetetrahydrofolate dehydrogenase (NADP+) / methenyltetrahydrofolate cyclohydrolase: SCL_1880.
  5,10-Methylenetetrahydrofolate => 5-Methyltetrahydrofolate. 5-Methyltetrahydrofolate + NAD+ <=> 5,10-Methylenetetrahydrofolate + NADH + H+ (R07168, EC 1.5.1.54). Catalysed by methylenetetrahydrofolate reductase (NADH): SCL_0009.
  Acetyl phosphate <=> Acetate. ATP + Acetate <=> ADP + Acetyl phosphate (R00315, EC 2.7.2.1). Catalysed by acetate kinase: SCL_0982.
  Acetate => Acetyl-CoA. ATP + Acetate + CoA <=> AMP + Diphosphate + Acetyl-CoA (R00235, EC 6.2.1.1). Catalysed by acetyl-CoA synthetase: SCL_2197.
